Gluconeogenesis in Polaromonas naphthalenivorans CJ2

Class: Carbohydrate biosynthesis. Proteins placed by automatic annotation (unreviewed entries).

Member: phosphoenolpyruvate carboxykinase (GTP) (EC 4.1.1.32). Genes: pckG (Pnap_0102, A1VIE9)
  oxaloacetate + GTP = phosphoenolpyruvate + GDP + CO2 [RHEA:10388]
Member: pyruvate, water dikinase (EC 2.7.9.2). Genes: Pnap_2081 (A1VP12), Pnap_2399 (A1VPX8)
  pyruvate + ATP + H2O = phosphoenolpyruvate + AMP + phosphate + 2 H(+) [RHEA:11364]
Member: triose-phosphate isomerase (EC 5.3.1.1). Genes: tpiA (Pnap_1422, A1VM58)
  D-glyceraldehyde 3-phosphate = dihydroxyacetone phosphate [RHEA:18585]
